One subsystem of AGORA2 Lachnospiraceae nov ERR1204064, a genome-scale metabolic model of Lachnospiraceae nov ERR1204064, version 2.01: 7 reactions and 6 genes.
Reactions are grouped by the subsystem they have in other AGORA2 strains.

1. DCMP Deaminase, EC 3.5.4.12
   dCMP + Water + proton <=> dUMP + Ammonium  (cytoplasm)
   Genes: ERR1204064.contigs.RAST.CDS.1300

2. Deoxycytidine Deaminase, EC 3.5.4.5
   Deoxycytidine + Water + proton => Deoxyuridine + Ammonium  (cytoplasm)
   Genes: ERR1204064.contigs.RAST.CDS.1275

3. DUTP Diphosphatase, EC 3.6.1.-, 3.6.1.23, 3.6.1.9
   dUTP + Water => dUMP + proton + Diphosphate  (cytoplasm)
   Genes: ERR1204064.contigs.RAST.CDS.1267

4. P1,P4-Bis(5-nucleosyl)-tetraphosphate nucleotidohydrolase, EC 3.6.1.17
   Water + P1,P4-Bis(5-uridyl) tetraphosphate; UppppU <=> 2 proton + UMP + UTP  (cytoplasm)
   Genes: ERR1204064.contigs.RAST.CDS.1879 or ERR1204064.contigs.RAST.CDS.3516

5. Cytidine Deaminase, EC 3.5.4.5
   Cytidine + Water + proton => Ammonium + Uridine  (cytoplasm)
   Genes: ERR1204064.contigs.RAST.CDS.1275

6. Pyrimidine-Nucleoside Phosphorylase (Uracil), EC 2.4.2.2, 2.4.2.3
   hydrogenphosphate + Uridine <=> alpha-D-Ribose 1-phosphate + uracil  (cytoplasm)
   Genes: ERR1204064.contigs.RAST.CDS.2286

7. pyrimidine nucleoside phosphorylase cytosine, EC 2.4.2.2
   cytosine + alpha-D-Ribose 1-phosphate <=> Cytidine + hydrogenphosphate  (cytoplasm)
   Genes: ERR1204064.contigs.RAST.CDS.2286

Subsystem: Pyrimidine catabolism